Selenocysteinyl-tRNA(Sec) biosynthesis in Sphingomonas panacis

Class: Aminoacyl-tRNA biosynthesis. Proteins placed by automatic annotation (unreviewed entries).

Sub-pathway: L-seryl-tRNA(Sec) from L-serine and tRNA(Sec)
Step 1 of 1: serine--tRNA ligase (EC 6.1.1.11). Genes: serS (AWL63_12430, A0A1B3ZB55)
  tRNA(Sec) + L-serine + ATP = L-seryl-tRNA(Sec) + AMP + diphosphate + H(+) [RHEA:42580]
  tRNA(Ser) + L-serine + ATP = L-seryl-tRNA(Ser) + AMP + diphosphate + H(+) [RHEA:12292]
